Organism: Micromonospora zingiberis. Proteins placed by automatic annotation (unreviewed entries).

Sub-pathway: 5-phospho-alpha-D-ribose 1-diphosphate from D-ribose 5-phosphate (route I)
Step 1 of 1: ribose-phosphate diphosphokinase (EC 2.7.6.1). Genes: prs (E0H26_04145, A0A4V2LXB5)
  D-ribose 5-phosphate + ATP = 5-phospho-alpha-D-ribose 1-diphosphate + AMP + H(+) [RHEA:15609]

Pathway: 5-phospho-alpha-D-ribose 1-diphosphate biosynthesis (metabolic intermediate biosynthesis) in Micromonospora zingiberis.
